Organism: Prasinoderma coloniale
Source: MapMan bin assignment (PLAZA 5.0)

Genes assigned to this bin (1):
- PRCOL_00002444

MapMan bin: Cytoskeleton organisation > microtubular network > Kinesin microtubule-based motor protein activities > motor protein (Kinesin-12)
Identifier: 20.1.3.10
Parent bin: Cytoskeleton organisation > microtubular network > Kinesin microtubule-based motor protein activities
